1-deoxy-D-xylulose 5-phosphate biosynthesis in Avibacterium avium

Class: Metabolic intermediate biosynthesis. Proteins placed by automatic annotation (unreviewed entries).

Sub-pathway: 1-deoxy-D-xylulose 5-phosphate from D-glyceraldehyde 3-phosphate and pyruvate
Step 1 of 1: 1-deoxy-D-xylulose-5-phosphate synthase (EC 2.2.1.7). Genes: dxs (NCTC11297_01569, A0A379AT02)
  D-glyceraldehyde 3-phosphate + pyruvate + H(+) = 1-deoxy-D-xylulose 5-phosphate + CO2 [RHEA:12605]
